Drought escape (DE) via ABA-independent pathway

Organism: Arachis duranensis
Source: Plant Reactome R-ADU-9928946

Inferred computationally, by protein orthology, from the curated rice pathway; names of forms and residue numbers follow that pathway's proteins.

Parent pathway: Mild drought

Steps (the source gives no order; links and order are inferred where one step's product is used by another):

Step 1. Expression of ELF3 (ABA-independent)
Outputs: Homologues of ELF3
Takes place in: nucleoplasm
Where:
  Homologues of ELF3 = any of Aradu.XP644, Aradu.Q5JK4
Leads to: step 2

Step 2. Expression of PRR37 (ABA-independent)
Outputs: Aradu.NG7DJ
Takes place in: nucleoplasm
Inhibited by: Mild drought [cytosol] | Homologues of ELF3
Leads to: step 5, step 6

Step 3. Expression of MADS50 (ABA-independent)
Outputs: Homologues of MADS50
Takes place in: nucleoplasm
Where:
  Homologues of MADS50 = any of Aradu.44JDK, Aradu.C0RFP, Aradu.9FL9L, Aradu.S4CJ2, Aradu.32WCY
Leads to: step 5, step 6

Step 4. Expression of OsGI (ABA-independent)
Outputs: Homologues of OsGI
Takes place in: nucleoplasm
Activators (+): Mild drought [cytosol]
Where:
  Homologues of OsGI = any of Aradu.61FJ2, Aradu.V81ZJ
Leads to: step 5, step 6

Step 5. Expression of Ehd1 (ABA-independent)
Outputs: Homologues of Ehd1
Takes place in: nucleoplasm
Activators (+): Homologues of MADS50 | Homologues of OsGI
Inhibited by: Aradu.NG7DJ
Where:
  Homologues of Ehd1 = any of Aradu.XV2LW, Aradu.JE2H0
Leads to: step 7

Step 6. Expression of Hd1 (ABA-independent)
Outputs: Homologues of COL4
Takes place in: nucleoplasm
Activators (+): Aradu.NG7DJ
Inhibited by: Homologues of MADS50 | Homologues of OsGI
Where:
  Homologues of COL4 = any of Aradu.5RF5F, Aradu.V9D7S, Aradu.S156I, Aradu.43J56
Leads to: step 7

Step 7. Expression of florigens (ABA-independent)
Outputs: Homologues of Hd3a
Takes place in: nucleoplasm
Activators (+): Homologues of Ehd1
Inhibited by: Homologues of COL4
Where:
  Homologues of Hd3a = any of Aradu.EHZ9Y, Aradu.A9H9T, Aradu.YY72S, Aradu.80YRY, Aradu.A4ISL, Aradu.1I7E9

Members (22): Aradu.1I7E9, Aradu.32WCY, Aradu.43J56, Aradu.44JDK, Aradu.5RF5F, Aradu.61FJ2, Aradu.80YRY, Aradu.9FL9L, Aradu.A4ISL, Aradu.A9H9T, Aradu.C0RFP, Aradu.EHZ9Y, Aradu.JE2H0, Aradu.NG7DJ, Aradu.Q5JK4, Aradu.S156I, Aradu.S4CJ2, Aradu.V81ZJ, Aradu.V9D7S, Aradu.XP644, Aradu.XV2LW, Aradu.YY72S